# Other glycan degradation - Pungitius pungitius (ninespine stickleback)
KEGG pathway ppug00511
Organism: Pungitius pungitius (ninespine stickleback) (Eukaryotes > Animals > Fishes > other Teleostei)
Genes are placed on KEGG's reference pathway by orthology. The organism may not use every step.
Class: Metabolism > Glycan biosynthesis and metabolism

## Genes
* neu1 (119219143): sialidase-1 [K01186; EC 3.2.1.18]
* man2c1 (119196225): alpha-mannosidase [K01191; EC 3.2.1.24]
* manba (119227814): beta-mannosidase [K01192; EC 3.2.1.25]
* gba1 (119198189): glucosylceramidase [K01201; EC 3.2.1.45]
* 119219320: tissue alpha-L-fucosidase-like [K01206; EC 3.2.1.51]
* fuca2 (119227826): plasma alpha-L-fucosidase [K01206; EC 3.2.1.51]
* engase (119220252): mannosyl-glycoprotein endo-beta-N-acetylglucosaminidase [K01227; EC 3.2.1.96]
* aga (119211255): N4-(beta-N-acetylglucosaminyl)-L-asparaginase [K01444; EC 3.5.1.26]
* glb1 (119217432): beta-galactosidase [K12309; EC 3.2.1.23]
* man2b1 (119217876): lysosomal alpha-mannosidase [K12311; EC 3.2.1.24]
* man2b2 (119223273): epididymis-specific alpha-mannosidase [K12312; EC 3.2.1.24]
* neu4 (119214762): sialidase-2/3/4 [K12357; EC 3.2.1.18]
* neu3.1 (119215132): sialidase-2/3/4 [K12357; EC 3.2.1.18]
* hexa (119195453): hexosaminidase [K12373; EC 3.2.1.52]
* hexb (119226965): hexosaminidase [K12373; EC 3.2.1.52]
* hexd (119212496): hexosaminidase [K14459; EC 3.2.1.52]
* gba2 (119222828): non-lysosomal glucosylceramidase [K17108; EC 3.2.1.45]
